A KEGG organism pathway
Organism: Paracoccus alcaliphilus (Prokaryotes > Bacteria > Alphaproteobacteria > Paracoccus)
Derived from the reference map by orthology, which does not show that the pathway is active here.

[Reaction sequence 1]
1) Phosphoenolpyruvate + D-Erythrose 4-phosphate => 2-Dehydro-3-deoxy-D-arabino-heptonate 7-phosphate. Phosphoenolpyruvate + D-Erythrose 4-phosphate + H2O <=> 2-Dehydro-3-deoxy-D-arabino-heptonate 7-phosphate + Orthophosphate (R01826, EC 2.5.1.54). Catalysed by 3-deoxy-7-phosphoheptulonate synthase: JHW40_14195, JHW40_15045.
2) 2-Dehydro-3-deoxy-D-arabino-heptonate 7-phosphate => 3-Dehydroquinate. 2-Dehydro-3-deoxy-D-arabino-heptonate 7-phosphate <=> 3-Dehydroquinate + Orthophosphate (R03083, EC 4.2.3.4). Catalysed by 3-dehydroquinate synthase: JHW40_15000.
3) 3-Dehydroquinate <=> 3-Dehydroshikimate. 3-Dehydroquinate <=> 3-Dehydroshikimate + H2O (R03084, EC 4.2.1.10). Catalysed by 3-dehydroquinate dehydratase II: aroQ (JHW40_04845), JHW40_19370.
4) 3-Dehydroshikimate <=> Shikimate. Shikimate + NADP+ <=> 3-Dehydroshikimate + NADPH + H+ (R02413, EC 1.1.1.25). Catalysed by shikimate dehydrogenase: JHW40_03620.
5) Shikimate => Shikimate 3-phosphate. ATP + Shikimate <=> ADP + Shikimate 3-phosphate (R02412, EC 2.7.1.71). Catalysed by shikimate kinase: JHW40_15005.
6) Shikimate 3-phosphate <=> 5-O-(1-Carboxyvinyl)-3-phosphoshikimate. Phosphoenolpyruvate + Shikimate 3-phosphate <=> Orthophosphate + 5-O-(1-Carboxyvinyl)-3-phosphoshikimate (R03460, EC 2.5.1.19). Catalysed by 3-phosphoshikimate 1-carboxyvinyltransferase: aroA (JHW40_10090).
7) 5-O-(1-Carboxyvinyl)-3-phosphoshikimate => Chorismate. 5-O-(1-Carboxyvinyl)-3-phosphoshikimate <=> Chorismate + Orthophosphate (R01714, EC 4.2.3.5). Catalysed by chorismate synthase: aroC (JHW40_05555).

[Reaction sequence 2]
1) Chorismate => Anthranilate. Chorismate + Ammonia <=> Anthranilate + Pyruvate + H2O (R00985, EC 4.1.3.27). Catalysed by anthranilate synthase component I: JHW40_15525; anthranilate synthase component II: JHW40_15545. Alternatively: Chorismate + L-Glutamine <=> Anthranilate + Pyruvate + L-Glutamate (R00986, EC 4.1.3.27). Catalysed by anthranilate synthase component I: JHW40_15525; anthranilate synthase component II: JHW40_15545.
2) Anthranilate <=> N-(5-Phospho-D-ribosyl)anthranilate. N-(5-Phospho-D-ribosyl)anthranilate + Diphosphate <=> Anthranilate + 5-Phospho-alpha-D-ribose 1-diphosphate (R01073, EC 2.4.2.18). Catalysed by anthranilate phosphoribosyltransferase: trpD (JHW40_15550).
3) N-(5-Phospho-D-ribosyl)anthranilate <=> 1-(2-Carboxyphenylamino)-1-deoxy-D-ribulose 5-phosphate (R03509, EC 5.3.1.24). Catalysed by phosphoribosylanthranilate isomerase: JHW40_10710.
4) 1-(2-Carboxyphenylamino)-1-deoxy-D-ribulose 5-phosphate <=> Indoleglycerol phosphate. 1-(2-Carboxyphenylamino)-1-deoxy-D-ribulose 5-phosphate <=> Indoleglycerol phosphate + CO2 + H2O (R03508, EC 4.1.1.48). Catalysed by indole-3-glycerol phosphate synthase: trpC (JHW40_15560).
5) Indoleglycerol phosphate <=> L-Tryptophan. L-Serine + Indoleglycerol phosphate <=> L-Tryptophan + D-Glyceraldehyde 3-phosphate + H2O (R02722, EC 4.2.1.20). Catalysed by tryptophan synthase alpha chain: JHW40_09380; tryptophan synthase beta chain: trpB (JHW40_10720).

[Reaction sequence 3]
1) Chorismate <=> Prephenate (R01715, EC 5.4.99.5). Catalysed by chorismate mutase: JHW40_06590.
2) Prephenate => Phenylpyruvate. Prephenate <=> Phenylpyruvate + H2O + CO2 (R01373, EC 4.2.1.51). Catalysed by prephenate dehydratase: JHW40_10535.
3) Phenylpyruvate <=> L-Phenylalanine. L-Phenylalanine + 2-Oxoglutarate <=> Phenylpyruvate + L-Glutamate (R00694, EC 2.6.1.1, 2.6.1.9). Catalysed by aspartate aminotransferase: JHW40_09140; aspartate aminotransferase: JHW40_00135; histidinol-phosphate aminotransferase: JHW40_11615, JHW40_18105.

[Further reactions]
* Prephenate <=> 3-(4-Hydroxyphenyl)pyruvate. Prephenate + NAD+ <=> 3-(4-Hydroxyphenyl)pyruvate + CO2 + NADH + H+ (R01728, EC 1.3.1.12). Catalysed by cyclohexadieny/prephenate dehydrogenase: JHW40_11610.
* 3-(4-Hydroxyphenyl)pyruvate <=> L-Tyrosine. L-Tyrosine + 2-Oxoglutarate <=> 3-(4-Hydroxyphenyl)pyruvate + L-Glutamate (R00734, EC 2.6.1.1, 2.6.1.9). Catalysed by aspartate aminotransferase: JHW40_09140; aspartate aminotransferase: JHW40_00135; histidinol-phosphate aminotransferase: JHW40_11615, JHW40_18105.
* L-Arogenate => L-Tyrosine. L-Arogenate + NAD+ <=> L-Tyrosine + CO2 + NADH + H+ (R00732, EC 1.3.1.43). Catalysed by cyclohexadieny/prephenate dehydrogenase: JHW40_11610.
* L-Arogenate => L-Phenylalanine. L-Arogenate <=> L-Phenylalanine + H2O + CO2 (R00691, EC 4.2.1.51). Catalysed by prephenate dehydratase: JHW40_10535.
* 3-Dehydroshikimate => 3,4-Dihydroxybenzoate. 3-Dehydroshikimate <=> 3,4-Dihydroxybenzoate + H2O (R01627, EC 4.2.1.118). Catalysed by 3-dehydroshikimate dehydratase: JHW40_19075.
* Shikimate <=> 3-Dehydroshikimate. Shikimate + PQQ <=> 3-Dehydroshikimate + PQQH2 (R02415, EC 1.1.5.8). Catalysed by quinate dehydrogenase (quinone): JHW40_19325.
* Shikimate <=> 3-Dehydroshikimate. Shikimate + NAD+ <=> 3-Dehydroshikimate + NADH + H+ (R06847, EC 1.1.1.24). Catalysed by quinate/shikimate dehydrogenase (NAD+): JHW40_19070.
* Indoleglycerol phosphate <=> Indole. Indoleglycerol phosphate <=> Indole + D-Glyceraldehyde 3-phosphate (R02340, EC 4.2.1.20). Catalysed by tryptophan synthase alpha chain: JHW40_09380; tryptophan synthase beta chain: trpB.
* Indole => L-Tryptophan. L-Serine + Indole <=> L-Tryptophan + H2O (R00674, EC 4.2.1.20). Catalysed by tryptophan synthase alpha chain: JHW40_09380; tryptophan synthase beta chain: trpB.
* Quinate <=> 3-Dehydroquinate. Quinate + NAD+ <=> 3-Dehydroquinate + NADH + H+ (R01872, EC 1.1.1.24). Catalysed by quinate/shikimate dehydrogenase (NAD+): JHW40_19070.
* Quinate <=> 3-Dehydroquinate. Quinate + PQQ <=> PQQH2 + 3-Dehydroquinate (R01873, EC 1.1.5.8). Catalysed by quinate dehydrogenase (quinone): JHW40_19325.

Name of this pathway: Phenylalanine, tyrosine and tryptophan biosynthesis - Paracoccus alcaliphilus
KEGG pathway palp00400
Class: Metabolism > Amino acid metabolism

[Modules complete in this genome]
* Shikimate pathway, phosphoenolpyruvate + erythrose-4P => chorismate (M00022)
* Tryptophan biosynthesis, chorismate => tryptophan (M00023)
